Pathway: Arginine biosynthesis - Flavobacterium humidisoli
KEGG pathway fhu00220
Organism: Flavobacterium humidisoli (Prokaryotes > Bacteria > Bacteroidota > Flavobacterium)
Derived from the reference map by orthology, which does not show that the pathway is active here.
Class: Metabolism > Amino acid metabolism

Arginine biosynthesis, glutamate => acetylcitrulline => arginine (module M00845, partly present):
1. L-Glutamate => N-Acetyl-L-glutamate. Reaction R00259. No gene is listed for this step.
2. N-Acetyl-L-glutamate => N-Acetyl-L-glutamate 5-phosphate. ATP + N-Acetyl-L-glutamate <=> ADP + N-Acetyl-L-glutamate 5-phosphate (R02649, EC 2.7.2.8). Catalysed by acetylglutamate kinase: argB (M0M44_15200).
3. N-Acetyl-L-glutamate 5-phosphate => N-Acetyl-L-glutamate 5-semialdehyde. N-Acetyl-L-glutamate 5-semialdehyde + Orthophosphate + NADP+ <=> N-Acetyl-L-glutamate 5-phosphate + NADPH + H+ (R03443, EC 1.2.1.38). Catalysed by N-acetyl-gamma-glutamyl-phosphate reductase: argC (M0M44_15170).
4. N-Acetyl-L-glutamate 5-semialdehyde => N-Acetylornithine. N-Acetylornithine + 2-Oxoglutarate <=> N-Acetyl-L-glutamate 5-semialdehyde + L-Glutamate (R02283, EC 2.6.1.11). Catalysed by acetylornithine/N-succinyldiaminopimelate aminotransferase: M0M44_14500, M0M44_15175.
5. N-Acetylornithine + Carbamoyl phosphate => N-Acetyl-L-citrulline. Reaction R07245. No gene is listed for this step.
6. N-Acetyl-L-citrulline => L-Citrulline. N-Acetyl-L-citrulline + H2O <=> Acetate + L-Citrulline (R09107, EC 3.5.1.16). Catalysed by acetylornithine deacetylase: M0M44_15205.
7. L-Citrulline + L-Aspartate => N-(L-Arginino)succinate. ATP + L-Citrulline + L-Aspartate <=> AMP + Diphosphate + N-(L-Arginino)succinate (R01954, EC 6.3.4.5). Catalysed by argininosuccinate synthase: M0M44_15165.
8. N-(L-Arginino)succinate => L-Arginine + Fumarate. N-(L-Arginino)succinate <=> Fumarate + L-Arginine (R01086, EC 4.3.2.1). Catalysed by argininosuccinate lyase: argH (M0M44_15210).

Ornithine-ammonia cycle (module M00978, partly present):
1. Ammonia => L-Glutamine. ATP + L-Glutamate + Ammonia <=> ADP + Orthophosphate + L-Glutamine (R00253, EC 6.3.1.2). Catalysed by glutamine synthetase: M0M44_13150, M0M44_13155.
2. L-Glutamine => Carbamoyl phosphate. 2 ATP + L-Glutamine + HCO3- + H2O <=> 2 ADP + Orthophosphate + L-Glutamate + Carbamoyl phosphate (R00575, EC 6.3.5.5). Catalysed by carbamoyl-phosphate synthase large subunit: carB (M0M44_00515); carbamoyl-phosphate synthase small subunit: carA (M0M44_01825).
3. Carbamoyl phosphate => L-Citrulline. Reaction R01398. No gene is listed for this step.
4. L-Citrulline => N-(L-Arginino)succinate. Reaction R01954 (M0M44_15165), as in step 7 of module M00845.
5. N-(L-Arginino)succinate => L-Arginine. Reaction R01086 (argH), as in step 8 of module M00845.
6. L-Arginine => CO2 + Ammonia. Reaction R13308. No gene is listed for this step.

Further reactions:
  N-Acetylornithine => L-Ornithine. N-Acetylornithine + H2O <=> Acetate + L-Ornithine (R00669, EC 3.5.1.16). Catalysed by acetylornithine deacetylase: M0M44_15205.
  L-Glutamate <=> Ammonia. L-Glutamate + NAD+ + H2O <=> 2-Oxoglutarate + Ammonia + NADH + H+ (R00243, EC 1.4.1.3). Catalysed by glutamate dehydrogenase (NAD(P)+): M0M44_20385.
  L-Glutamate <=> Ammonia. L-Glutamate + NADP+ + H2O <=> 2-Oxoglutarate + Ammonia + NADPH + H+ (R00248, EC 1.4.1.3, 1.4.1.4). Catalysed by glutamate dehydrogenase (NAD(P)+): M0M44_20385; glutamate dehydrogenase (NADP+): gdhA (M0M44_03800).
  L-Glutamine => Ammonia. L-Glutamine + H2O <=> L-Glutamate + Ammonia (R00256, EC 3.5.1.2, 6.3.5.5). Catalysed by glutaminase: glsA (M0M44_07405); carbamoyl-phosphate synthase large subunit: carB; carbamoyl-phosphate synthase small subunit: carA.
  Urea => Ammonia + HCO3-. Urea + 2 H2O <=> HCO3- + 2 Ammonia (R13420, EC 3.5.1.5). Catalysed by urease subunit alpha: ureC (M0M44_16490); urease subunit beta: ureB (M0M44_16485); urease subunit gamma: ureA (M0M44_16480).
  2-Oxoglutarate => L-Glutamate. L-Aspartate + 2-Oxoglutarate <=> Oxaloacetate + L-Glutamate (R00355, EC 2.6.1.1). Catalysed by aspartate aminotransferase: M0M44_09040, M0M44_12810.
